Polyprenyl Metabolism in Cryobacterium arcticum PAMC 27867
Subsystem of EMBL GEMs Cryobacterium arcticum PAMC 27867, a genome-scale metabolic model of Cryobacterium arcticum PAMC 27867. It holds 5 reactions and 2 genes.
The model file names no subsystems; reactions are grouped by the subsystem or pathway that their identifiers have in BiGG, VMH, KEGG or MetaCyc, so a group may be only a fragment of its pathway.

1. DCPDPS
   Farnesyl diphosphate + 7 Isopentenyl diphosphate → 7 Diphosphate + (E,E,E,E,E,E,E,Z,Z) Decaprenyl diphosphate  (cytosol)

2. UDPDPS2
   Isopentenyl diphosphate + (E,E,E,E,E,E,E,Z,Z) Decaprenyl diphosphate → Diphosphate + Undecaprenyl diphosphate  (cytosol)
   Genes: WP_066595212.1

3. Decaprenyl synthase, EC 2.5.1.91
   Farnesyl diphosphate + 7 Isopentenyl diphosphate → 7 Diphosphate + All trans Decaprenyl diphosphate  (cytosol)

4. Undecaprenyl-diphosphate synthase
   Isopentenyl diphosphate + All trans Decaprenyl diphosphate → Diphosphate + Undecaprenyl diphosphate  (cytosol)
   Genes: WP_066595212.1

5. 2C-methyl-D-erythritol 2,4 cyclodiphosphate dehydratase
   2-C-methyl-D-erythritol 2,4-cyclodiphosphate + H+ → 1-hydroxy-2-methyl-2-(E)-butenyl 4-diphosphate + H2O  (cytosol)
   Genes: WP_066593848.1